MapMan bin: Cytoskeleton organisation > microtubular network > microtubule dynamics
Species: Chara braunii
Database: MapMan bin assignment (PLAZA 5.0)
Identifier: 20.1.5
Parent bin: Cytoskeleton organisation > microtubular network
Child terms with annotated genes: Cytoskeleton organisation > microtubular network > microtubule dynamics > microtubule (MT) plus-end-tracking (3); Cytoskeleton organisation > microtubular network > microtubule dynamics > cortical microtubule organisation (1)

Cytoskeleton organisation > microtubular network > microtubule dynamics > microtubule (MT) plus-end-tracking (3):
CBR_g12380, CBR_g30321, CBR_g48189

Cytoskeleton organisation > microtubular network > microtubule dynamics > cortical microtubule organisation (1):
CBR_g49456
